Pathway: Two-component system - Haloferax gibbonsii
KEGG pathway hgi02020
Organism: Haloferax gibbonsii (Prokaryotes > Archaea > Methanobacteriota > Haloferax)
Projected from a reference pathway through KEGG orthologs, so not all of it need apply to this organism.
Only part of this genome's gene assignments is listed here.
Class: Environmental Information Processing > Signal transduction

Two-component signal transduction systems enable bacteria to sense, respond, and adapt to changes in their environment or in their intracellular state. Each two-component system consists of a sensor protein-histidine kinase (HK) and a response regulator (RR). In the prototypical two-component pathway, the sensor HK phosphorylates its own conserved His residue in response to a signal(s) in the environment. Subsequently, the phosphoryl group of HK is transferred onto a specific Asp residue on the RR. The activated RR can then effect changes in cellular physiology, often by regulating gene expression. Two-component pathways thus often enable cells to sense and respond to stimuli by inducing changes in transcription.

Interactions and regulation (reference wiring, genes placed by orthology):
The complex of ABY42_05985 [cheA] + ABY42_11085 [mcp]/ABY42_14995 [mcp] activates ABY42_05990 [cheB] by phosphorylation.
ABY42_05990 [cheB] inhibits ABY42_11085 [mcp]/ABY42_14995 [mcp] by demethylation.
ABY42_05980 [cheR] activates ABY42_11085 [mcp]/ABY42_14995 [mcp] by methylation.

Genes:
ABY42_02135: cytochrome D oxidase subunit I [K00425; EC 7.1.1.7]
ABY42_02130: cytochrome D ubiquinol oxidase subunit II [K00426; EC 7.1.1.7]
ABY42_05980: chemotaxis protein CheR [K00575; EC 2.1.1.80]
ABY42_04005: 3-ketoacyl-CoA thiolase [K00626; EC 2.3.1.9]
ABY42_04960: 3-ketoacyl-CoA thiolase [K00626; EC 2.3.1.9]
ABY42_17430: 3-ketoacyl-CoA thiolase [K00626; EC 2.3.1.9]
ABY42_09080: levansucrase [K00692; EC 2.4.1.10]
ABY42_09130: pectin esterase [K01051; EC 3.1.1.11]
ABY42_07070: citryl-CoA lyase [K01644; EC 4.1.3.34]
ABY42_18105: UDP-N-acetylglucosamine 2-epimerase [K01791; EC 5.1.3.14]
ABY42_01165: glutamine synthetase [K01915; EC 6.3.1.2]
ABY42_17190: phosphate ABC transporter substrate-binding protein [K02040]
ABY42_12165: heme A synthase [K02259; EC 1.17.99.9]
ABY42_17040: nucleotide sugar dehydrogenase [K02472; EC 1.1.1.336]
ABY42_18110: nucleotide sugar dehydrogenase [K02472; EC 1.1.1.336]
ABY42_11085: transducer protein Htr36 [K03406]
ABY42_14995: chemotaxis protein [K03406]
ABY42_05985: chemotaxis protein CheA [K03407; EC 2.7.13.3]
ABY42_05990: chemotaxis protein [K03412; EC 3.1.1.61, 3.5.1.44]
ABY42_12380: triphosphoribosyl-dephospho-CoA synthase [K05966; EC 2.4.2.52]
ABY42_05005: type II secretion system protein [K07332]
